MapMan bin: Phytohormone action > auxin > perception and signal transduction
Species: Dioscorea dumetorum
Database: MapMan bin assignment (PLAZA 5.0)
Identifier: 11.2.2
Parent bin: Phytohormone action > auxin
Child terms with annotated genes: Phytohormone action > auxin > perception and signal transduction > substrate adaptor of SCF ubiquitin ligase (TIR1/AFB) (8); Phytohormone action > auxin > perception and signal transduction > transcriptional repressor (IAA/AUX) (33); Phytohormone action > auxin > perception and signal transduction > transcriptional co-repressor (TPL/TPR) (8); Phytohormone action > auxin > perception and signal transduction > signal mediator (ARF7/ARF19) (2)

Phytohormone action > auxin > perception and signal transduction > substrate adaptor of SCF ubiquitin ligase (TIR1/AFB) (8):
- DDU152G0008
- DDU272G0168
- DDU272G0525
- DDU337G0019
- DDU440G0218
- DDU509G0282
- DDU606G0038
- DDU806G0001

Phytohormone action > auxin > perception and signal transduction > transcriptional repressor (IAA/AUX) (33):
DDU002G0211, DDU215G0016, DDU229G0004, DDU230G0004, DDU234G0008, DDU242G0016, DDU242G0031, DDU242G0035, DDU256G0660, DDU274G0404, DDU314G0387, DDU314G0461, DDU402G0004, DDU402G0005, DDU444G0022, DDU500G0417, DDU506G0116, DDU506G0163, DDU506G0324, DDU512G0333, DDU521G0024, DDU526G0110, DDU556G1168, DDU613G0338, DDU689G0363,
DDU693G0140, DDU693G0327, DDU701G0012, DDU718G0010, DDU809G0011, DDU879G0345, DDU879G0580, DDU914G0111

Phytohormone action > auxin > perception and signal transduction > transcriptional co-repressor (TPL/TPR) (8):
- DDU734G0011
- DDU613G0419
- DDU002G0561
- DDU681G0052
- DDU524G0174
- DDU430G0013
- DDU857G0019
- DDU256G0100

Phytohormone action > auxin > perception and signal transduction > signal mediator (ARF7/ARF19) (2):
DDU440G0194 DDU771G0004
